Nicotinate and nicotinamide metabolism - Cupriavidus campinensis
KEGG pathway ccam00760
Organism: Cupriavidus campinensis (Prokaryotes > Bacteria > Betaproteobacteria > Cupriavidus)
Genes are placed on KEGG's reference pathway by orthology. The organism may not use every step.
Class: Metabolism > Metabolism of cofactors and vitamins

[NAD biosynthesis, aspartate => quinolinate => NAD (module M00115, complete in this genome)]
1. L-Aspartate => Iminoaspartate. L-Aspartate + Oxygen <=> Iminoaspartate + Hydrogen peroxide (R00481, EC 1.4.3.16). Catalysed by L-aspartate oxidase: nadB (M5D45_13720). Alternatively: L-Aspartate + NAD+ <=> Iminoaspartate + NADH + H+ (R07410, EC 1.4.1.21). Catalysed by aspartate dehydrogenase: M5D45_27270. Alternatively: L-Aspartate + NADP+ <=> Iminoaspartate + NADPH + H+ (R07407, EC 1.4.1.21). Catalysed by aspartate dehydrogenase: M5D45_27270.
2. Iminoaspartate => Quinolinate. Quinolinate + 2 H2O + Orthophosphate <=> Iminoaspartate + Glycerone phosphate (R04292, EC 2.5.1.72). Catalysed by quinolinate synthase: nadA (M5D45_13735).
3. Quinolinate => Nicotinate D-ribonucleotide. Nicotinate D-ribonucleotide + Diphosphate + CO2 <=> Quinolinate + 5-Phospho-alpha-D-ribose 1-diphosphate (R03348, EC 2.4.2.19). Catalysed by nicotinate-nucleotide pyrophosphorylase (carboxylating): nadC (M5D45_06945), nadC (M5D45_13730).
4. Nicotinate D-ribonucleotide <=> Deamino-NAD+. ATP + Nicotinate D-ribonucleotide <=> Diphosphate + Deamino-NAD+ (R03005, EC 2.7.7.18). Catalysed by nicotinate-nucleotide adenylyltransferase: M5D45_03870.
5. Deamino-NAD+ => NAD+. ATP + Deamino-NAD+ + L-Glutamine + H2O <=> AMP + Diphosphate + NAD+ + L-Glutamate (R00257, EC 6.3.5.1). Catalysed by NAD+ synthase (glutamine-hydrolysing): M5D45_03385.

[Nicotinate degradation, nicotinate => fumarate (module M00622, complete in this genome)]
1. Nicotinate => 6-Hydroxynicotinate. Nicotinate + H2O + 2 Ferricytochrome <=> 6-Hydroxynicotinate + 2 Ferrocytochrome + 2 H+ (R09473, EC 1.17.2.1). Catalysed by nicotinate dehydrogenase subunit A: M5D45_06885; nicotinate dehydrogenase subunit B: M5D45_06880, M5D45_06920.
2. 6-Hydroxynicotinate => 2,5-Dihydroxypyridine. 6-Hydroxynicotinate + NADH + Oxygen + H+ <=> 2,5-Dihydroxypyridine + NAD+ + CO2 + H2O (R08764, EC 1.14.13.114). Catalysed by 6-hydroxynicotinate 3-monooxygenase: M5D45_06890.
3. 2,5-Dihydroxypyridine => N-Formylmaleamic acid. 2,5-Dihydroxypyridine + Oxygen <=> N-Formylmaleamic acid (R09125, EC 1.13.11.9). Catalysed by 2,5-dihydroxypyridine 5,6-dioxygenase: M5D45_06905.
4. N-Formylmaleamic acid => Maleamate. N-Formylmaleamic acid + H2O <=> Maleamate + Formate (R09126, EC 3.5.1.106). Catalysed by N-formylmaleamate deformylase: M5D45_06900.
5. Maleamate => Maleic acid. Maleic acid + Ammonia <=> Maleamate + H2O (R03540, EC 3.5.1.107). Catalysed by maleamate amidohydrolase: M5D45_06910.
6. Maleic acid <=> Fumarate (R01087, EC 5.2.1.1). Catalysed by maleate isomerase: M5D45_06895, M5D45_19895.

[Further reactions]
  Succinate semialdehyde => Succinate. Succinate semialdehyde + NAD+ + H2O <=> Succinate + NADH + H+ (R00713, EC 1.2.1.16). Catalysed by succinate-semialdehyde dehydrogenase / glutarate-semialdehyde dehydrogenase: M5D45_20525, M5D45_21045, M5D45_23410, M5D45_24685, M5D45_25800, M5D45_26845.
  Succinate semialdehyde => Succinate. Succinate semialdehyde + NADP+ + H2O <=> Succinate + NADPH + H+ (R00714, EC 1.2.1.16, 1.2.1.79). Catalysed by succinate-semialdehyde dehydrogenase / glutarate-semialdehyde dehydrogenase: M5D45_20525, M5D45_21045, M5D45_23410, M5D45_24685, M5D45_25800, M5D45_26845.
  Nicotinate D-ribonucleotide <=> Nicotinate. Nicotinate D-ribonucleotide + Diphosphate + ADP + Orthophosphate <=> Nicotinate + 5-Phospho-alpha-D-ribose 1-diphosphate + ATP + H2O + H+ (R01724, EC 6.3.4.21). Catalysed by nicotinate phosphoribosyltransferase: pncB (M5D45_11415).
  Nicotinate D-ribonucleotide => Nicotinate D-ribonucleoside. Nicotinate D-ribonucleotide + H2O <=> Nicotinate D-ribonucleoside + Orthophosphate (R03346, EC 3.1.3.5). Catalysed by 5'/3'-nucleotidase: surE (M5D45_10100).
  Nicotinamide => Nicotinate. Nicotinamide + H2O <=> Nicotinate + Ammonia (R01268, EC 3.5.1.19). Catalysed by nicotinamidase/pyrazinamidase: pncA (M5D45_07180).
  Nicotinamide D-ribonucleotide <=> NAD+. ATP + Nicotinamide D-ribonucleotide <=> Diphosphate + NAD+ (R00137, EC 2.7.7.18). Catalysed by nicotinate-nucleotide adenylyltransferase: M5D45_03870.
  NAD+ => NADP+. ATP + NAD+ <=> ADP + NADP+ (R00104, EC 2.7.1.23). Catalysed by NAD+ kinase: M5D45_04970.
  NAD+ => Nicotinamide. NAD+ + Histone N6-acetyl-L-lysine + H2O <=> Nicotinamide + Histone-L-lysine + O-Acetyl-ADP-ribose + H+ (R10633, EC 2.3.1.286). Catalysed by NAD-dependent protein deacetylase/lipoamidase: M5D45_09955.
  NAD+ => Nicotinamide. NAD+ + Protein N6-acetyl-L-lysine + H2O <=> Nicotinamide + Protein lysine + O-Acetyl-ADP-ribose + H+ (R10634, EC 2.3.1.286). Catalysed by NAD-dependent protein deacetylase/lipoamidase: M5D45_09955.
  NAD+ <=> NADP+. NADPH + NAD+ + H+ <=> NADP+ + NADH + H+ (R13176, EC 7.1.1.1). Catalysed by proton-translocating NAD(P)+ transhydrogenase subunit alpha: M5D45_14180, M5D45_14190; proton-translocating NAD(P)+ transhydrogenase subunit beta: M5D45_14195.
  Nicotinamide D-ribonucleotide => Nicotinate D-ribonucleotide. Nicotinamide D-ribonucleotide + H2O <=> Nicotinate D-ribonucleotide + Ammonia (R02322, EC 3.5.1.42). Catalysed by nicotinamide-nucleotide amidase: M5D45_07485, M5D45_14340.
  Nicotinamide D-ribonucleotide => Nicotinamide-beta-riboside. Nicotinamide D-ribonucleotide + H2O <=> Nicotinamide-beta-riboside + Orthophosphate (R02323, EC 3.1.3.5). Catalysed by 5'/3'-nucleotidase: surE.

[Modules complete in this genome]
  NAD biosynthesis, aspartate => quinolinate => NAD (M00115)
  Nicotinate degradation, nicotinate => fumarate (M00622)
